Organism: Acinetobacter tandoii DSM 14970 = CIP 107469. Proteins placed by automatic annotation (unreviewed entries).

Sub-pathway: protoheme from protoporphyrin-IX
Step 1 of 1: protoporphyrin ferrochelatase (EC 4.98.1.1); coproporphyrin ferrochelatase (EC 4.99.1.9). Genes: hemH (I593_03345, R9AQ21)
  heme b + 2 H(+) = protoporphyrin IX + Fe(2+) [RHEA:22584]
  Fe-coproporphyrin III + 2 H(+) = coproporphyrin III + Fe(2+) [RHEA:49572]

Pathway: protoheme biosynthesis (porphyrin-containing compound metabolism) in Acinetobacter tandoii DSM 14970 = CIP 107469.
